# Ifnar2
Organism: Mus musculus (translated from human by orthology)
Identifier: O35664
Protein name: Interferon alpha/beta receptor 2

Regulation collected from pathway and interaction resources:
- Ifna1 (Interferon alpha-1) activates Ifnar2 [CellCall, CellTalkDB, DIP, DLRP, Fantom5, Guide2Pharma, HINT, HPMR, HPRD, InnateDB, Lit-BM-17, Macrophage, Ramilowski2015, SIGNOR, STRING, SignaLink3, UniProt, Wang, connectomeDB2020, iTALK; PMID 8969169, 10339405, 10395669, 11698684, 21856167, 10984492, 17001036, 18027911, 20496919, 21819146, 21854986, 11888273, 12, 7623815, 11278538, 23331499, 8181059]
- Ifna11 (Interferon alpha-11) activates Ifnar2 [CellCall, CellTalkDB, DIP, DLRP, Fantom5, Guide2Pharma, HINT, HPMR, HPRD, InnateDB, Lit-BM-17, Macrophage, Ramilowski2015, SIGNOR, STRING, SignaLink3, UniProt, Wang, connectomeDB2020, iTALK; PMID 8969169, 10339405, 10395669, 11698684, 21856167, 10984492, 17001036, 18027911, 20496919, 21819146, 21854986, 11888273, 12, 7623815, 11278538, 23331499, 8181059]
- Ifna12 (Interferon alpha-12) activates Ifnar2 [CellCall, CellTalkDB, DIP, DLRP, Fantom5, Guide2Pharma, HINT, HPMR, HPRD, InnateDB, Lit-BM-17, Macrophage, Ramilowski2015, SIGNOR, STRING, SignaLink3, UniProt, Wang, connectomeDB2020, iTALK; PMID 8969169, 10339405, 10395669, 11698684, 21856167, 10984492, 17001036, 18027911, 20496919, 21819146, 21854986, 11888273, 12, 7623815, 11278538, 23331499, 8181059]
- Ifna13 (Interferon alpha-13) activates Ifnar2 [CellCall, CellTalkDB, DIP, DLRP, Fantom5, Guide2Pharma, HINT, HPMR, HPRD, InnateDB, Lit-BM-17, Macrophage, Ramilowski2015, SIGNOR, STRING, SignaLink3, UniProt, Wang, connectomeDB2020, iTALK; PMID 8969169, 10339405, 10395669, 11698684, 21856167, 10984492, 17001036, 18027911, 20496919, 21819146, 21854986, 11888273, 12, 7623815, 11278538, 23331499, 8181059]
- Ifna14 activates Ifnar2 [CellCall, CellTalkDB, DIP, DLRP, Fantom5, Guide2Pharma, HINT, HPMR, HPRD, InnateDB, Lit-BM-17, Macrophage, Ramilowski2015, SIGNOR, STRING, SignaLink3, UniProt, Wang, connectomeDB2020, iTALK; PMID 8969169, 10339405, 10395669, 11698684, 21856167, 10984492, 17001036, 18027911, 20496919, 21819146, 21854986, 11888273, 12, 7623815, 11278538, 23331499, 8181059]
- Ifna15 activates Ifnar2 [CellCall, CellTalkDB, DIP, DLRP, Fantom5, Guide2Pharma, HINT, HPMR, HPRD, InnateDB, Lit-BM-17, Macrophage, Ramilowski2015, SIGNOR, STRING, SignaLink3, UniProt, Wang, connectomeDB2020, iTALK; PMID 8969169, 10339405, 10395669, 11698684, 21856167, 10984492, 17001036, 18027911, 20496919, 21819146, 21854986, 11888273, 12, 7623815, 11278538, 23331499, 8181059]
- Ifna16 activates Ifnar2 [CellCall, CellTalkDB, DIP, DLRP, Fantom5, Guide2Pharma, HINT, HPMR, HPRD, InnateDB, Lit-BM-17, Macrophage, Ramilowski2015, SIGNOR, STRING, SignaLink3, UniProt, Wang, connectomeDB2020, iTALK; PMID 8969169, 10339405, 10395669, 11698684, 21856167, 10984492, 17001036, 18027911, 20496919, 21819146, 21854986, 11888273, 12, 7623815, 11278538, 23331499, 8181059]
- Ifna2 activates Ifnar2 [CellCall, CellTalkDB, DIP, DLRP, Fantom5, Guide2Pharma, HINT, HPMR, HPRD, InnateDB, Lit-BM-17, Macrophage, Ramilowski2015, SIGNOR, STRING, SignaLink3, UniProt, Wang, connectomeDB2020, iTALK; PMID 8969169, 10339405, 10395669, 11698684, 21856167, 10984492, 17001036, 18027911, 20496919, 21819146, 21854986, 11888273, 12, 7623815, 11278538, 23331499, 8181059]
- Ifna4 (Interferon alpha-4) activates Ifnar2 [CellCall, CellTalkDB, DIP, DLRP, Fantom5, Guide2Pharma, HINT, HPMR, HPRD, InnateDB, Lit-BM-17, Macrophage, Ramilowski2015, SIGNOR, STRING, SignaLink3, UniProt, Wang, connectomeDB2020, iTALK; PMID 8969169, 10339405, 10395669, 11698684, 21856167, 10984492, 17001036, 18027911, 20496919, 21819146, 21854986, 11888273, 12, 7623815, 11278538, 23331499, 8181059]
- Ifna5 activates Ifnar2 [CellCall, CellTalkDB, DIP, DLRP, Fantom5, Guide2Pharma, HINT, HPMR, HPRD, InnateDB, Lit-BM-17, Macrophage, Ramilowski2015, SIGNOR, STRING, SignaLink3, UniProt, Wang, connectomeDB2020, iTALK; PMID 8969169, 10339405, 10395669, 11698684, 21856167, 10984492, 17001036, 18027911, 20496919, 21819146, 21854986, 11888273, 12, 7623815, 11278538, 23331499, 8181059]
- Ifna6 activates Ifnar2 [CellCall, CellTalkDB, DIP, DLRP, Fantom5, Guide2Pharma, HINT, HPMR, HPRD, InnateDB, Lit-BM-17, Macrophage, Ramilowski2015, SIGNOR, STRING, SignaLink3, UniProt, Wang, connectomeDB2020, iTALK; PMID 8969169, 10339405, 10395669, 11698684, 21856167, 10984492, 17001036, 18027911, 20496919, 21819146, 21854986, 11888273, 12, 7623815, 11278538, 23331499, 8181059]
- Ifna7 activates Ifnar2 [CellCall, CellTalkDB, DIP, DLRP, Fantom5, Guide2Pharma, HINT, HPMR, HPRD, InnateDB, Lit-BM-17, Macrophage, Ramilowski2015, SIGNOR, STRING, SignaLink3, UniProt, Wang, connectomeDB2020, iTALK; PMID 8969169, 10339405, 10395669, 11698684, 21856167, 10984492, 17001036, 18027911, 20496919, 21819146, 21854986, 11888273, 12, 7623815, 11278538, 23331499, 8181059]
- Ifna9 (Interferon alpha-9) activates Ifnar2 [CellCall, CellTalkDB, DIP, DLRP, Fantom5, Guide2Pharma, HINT, HPMR, HPRD, InnateDB, Lit-BM-17, Macrophage, Ramilowski2015, SIGNOR, STRING, SignaLink3, UniProt, Wang, connectomeDB2020, iTALK; PMID 8969169, 10339405, 10395669, 11698684, 21856167, 10984492, 17001036, 18027911, 20496919, 21819146, 21854986, 11888273, 12, 7623815, 11278538, 23331499, 8181059]
- Ifnab activates Ifnar2 [CellCall, CellTalkDB, DIP, DLRP, Fantom5, Guide2Pharma, HINT, HPMR, HPRD, InnateDB, Lit-BM-17, Macrophage, Ramilowski2015, SIGNOR, STRING, SignaLink3, UniProt, Wang, connectomeDB2020, iTALK; PMID 8969169, 10339405, 10395669, 11698684, 21856167, 10984492, 17001036, 18027911, 20496919, 21819146, 21854986, 11888273, 12, 7623815, 11278538, 23331499, 8181059]
- Ifnb1 (Interferon beta) activates Ifnar2 [CellCall, CellTalkDB, DIP, DLRP, Fantom5, Guide2Pharma, HPMR, HPRD, Macrophage, Ramilowski2015, SIGNOR, SignaLink3, UniProt, Wang, connectomeDB2020, iTALK; PMID 1127853810395660, 11278538, 10395669, 1, 7623815, 23331499, 8181059]
- Jak1 acts on Ifnar2 [Cellinker, HINT, HPRD, InnateDB, Macrophage, PhosphoPoint, SPIKE; PMID 16551269, 12133952, 16710296, 9334213]
- Ifnk (Interferon kappa) activates Ifnar2 [CellCall, Guide2Pharma, SignaLink3, Wang, connectomeDB2020; PMID 17208301, 23331499, 22410872]
- Ifne (Interferon epsilon) activates Ifnar2 [CellCall, CellTalkDB, UniProt, Wang, connectomeDB2020; PMID 32196115, 22410872]
- Il36g activates Ifnar2 [SignaLink3; PMID 17208301, 23331499]
- Irf9 activates Ifnar2 [InnateDB, IntAct, Lit-BM-17, SIGNOR, SPIKE; PMID 17923090, 18456457]
- Tyk2 acts on Ifnar2 [Cellinker, HPRD, PhosphoPoint; PMID 16551269, 12960323]
- Usp18 (Ubl carboxyl-terminal hydrolase 18) inhibits Ifnar2 [BioGRID, HPRD, KEGG-MEDICUS, SPIKE; PMID 27716962, 16710296]
- Crebbp activates Ifnar2 [InnateDB, SIGNOR, iPTMnet; PMID 17923090]
- Pik3ca (Phosphatidylinositol 4,5-bisphosphate 3-kinase catalytic subunit alpha isoform) acts on Ifnar2 [Cellinker; PMID 10542297]
- Prkcb (Protein kinase C beta type) acts on Ifnar2 [HPRD, PhosphoPoint; PMID 16000408]
- Signalling regulators without a cited paper, each inhibits Ifnar2: Cbl, Cblb, Cblc, Ptpn6, Socs1, Socs2, Socs3, Socs4, Socs5 [Wang]
- Signalling regulators without a cited paper, each activates Ifnar2: Ifng [Wang]
- Foxp3 (Forkhead box protein P3) regulates transcription of Ifnar2 [HTRIdb; PMID 20554955]
- Transcription factors without a cited paper, each regulates transcription of Ifnar2: E2f4 [PAZAR, RegNetwork, TRED, DoRothEA confidence A]
- Binding partners, no direction known: Ifnar1 [BioGRID, DIP, HPRD, InnateDB, Lit-BM-17, Wang; PMID 26008745, 8969169, 15389589, 21854986]; Rack1 [HINT, HPRD, InnateDB, Lit-BM-17, SPIKE; PMID 11046044, 11301323, 16189514]